A KEGG organism pathway
Organism: Clostridium intestinale (Prokaryotes > Bacteria > Clostridia > Clostridium)
Genes are placed on KEGG's reference pathway by orthology. The organism may not use every step.
Only part of this genome's gene assignments is listed here.

Reaction sequence 1 (genes listed for only part of it)
1) alpha-D-Glucose => alpha-D-Glucose 6-phosphate. ATP + alpha-D-Glucose <=> ADP + alpha-D-Glucose 6-phosphate (R01786, EC 2.7.1.2). Catalysed by glucokinase: HZF06_01285.
2) alpha-D-Glucose 6-phosphate <=> D-Fructose 6-phosphate (R13199, EC 5.3.1.9). Catalysed by glucose-6-phosphate isomerase: HZF06_20030.
3) D-Fructose 6-phosphate => D-Fructose 1,6-bisphosphate. ATP + D-Fructose 6-phosphate <=> ADP + D-Fructose 1,6-bisphosphate (R00756, EC 2.7.1.11). Catalysed by 6-phosphofructokinase 1: pfkA (HZF06_02650); ATP-dependent phosphofructokinase / diphosphate-dependent phosphofructokinase: HZF06_05600, HZF06_08940.
4) D-Fructose 1,6-bisphosphate <=> Glycerone phosphate + D-Glyceraldehyde 3-phosphate. Reaction R01068.
5) Glycerone phosphate <=> D-Glyceraldehyde 3-phosphate. D-Glyceraldehyde 3-phosphate <=> Glycerone phosphate (R01015, EC 5.3.1.1). Catalysed by triosephosphate isomerase (TIM): HZF06_03680, HZF06_05160.
6) D-Glyceraldehyde 3-phosphate <=> 3-Phospho-D-glyceroyl phosphate. D-Glyceraldehyde 3-phosphate + Orthophosphate + NAD+ <=> 3-Phospho-D-glyceroyl phosphate + NADH + H+ (R01061, EC 1.2.1.12). Catalysed by glyceraldehyde 3-phosphate dehydrogenase (phosphorylating): gap (HZF06_05150).
7) 3-Phospho-D-glyceroyl phosphate <=> 3-Phospho-D-glycerate. Reaction R01512.
8) 3-Phospho-D-glycerate <=> 2-Phospho-D-glycerate. 2-Phospho-D-glycerate <=> 3-Phospho-D-glycerate (R01518, EC 5.4.2.11). Catalysed by 2,3-bisphosphoglycerate-dependent phosphoglycerate mutase: HZF06_08340.
9) 2-Phospho-D-glycerate <=> Phosphoenolpyruvate. 2-Phospho-D-glycerate <=> Phosphoenolpyruvate + H2O (R00658, EC 4.2.1.11). Catalysed by enolase 1/2/3: eno (HZF06_05205).
10) Phosphoenolpyruvate => Pyruvate. ATP + Pyruvate <=> ADP + Phosphoenolpyruvate (R00200, EC 2.7.1.40). Catalysed by pyruvate kinase: pyk (HZF06_02655), HZF06_06330, pyk (HZF06_18505).

Further reactions
- Pyruvate <=> Acetyl-CoA. 2 Reduced ferredoxin + Acetyl-CoA + CO2 + 2 H+ <=> 2 Oxidized ferredoxin + Pyruvate + CoA (R01196, EC 1.2.7.1, 1.2.7.11). Catalysed by 2-oxoglutarate/2-oxoacid ferredoxin oxidoreductase subunit alpha: HZF06_15590; 2-oxoglutarate/2-oxoacid ferredoxin oxidoreductase subunit beta: HZF06_15585; pyruvate-ferredoxin/flavodoxin oxidoreductase: nifJ (HZF06_03915), nifJ (HZF06_05300), nifJ (HZF06_22265).
- beta-D-Glucose => beta-D-Glucose 6-phosphate. ATP + beta-D-Glucose <=> ADP + beta-D-Glucose 6-phosphate (R01600, EC 2.7.1.2). Catalysed by glucokinase: HZF06_01285.
- alpha-D-Glucose 6-phosphate <=> beta-D-Glucose 6-phosphate (R02739, EC 5.3.1.9). Catalysed by glucose-6-phosphate isomerase: HZF06_20030.
- alpha-D-Glucose 6-phosphate <=> beta-D-Fructose 6-phosphate (R02740, EC 5.3.1.9). Catalysed by glucose-6-phosphate isomerase: HZF06_20030.
- D-Fructose 6-phosphate <=> D-Fructose 1,6-bisphosphate. Diphosphate + D-Fructose 6-phosphate <=> Orthophosphate + D-Fructose 1,6-bisphosphate (R00764, EC 2.7.1.90). Catalysed by ATP-dependent phosphofructokinase / diphosphate-dependent phosphofructokinase: HZF06_05600, HZF06_08940.
- D-Glyceraldehyde 3-phosphate => 3-Phospho-D-glycerate. D-Glyceraldehyde 3-phosphate + NADP+ + H2O <=> 3-Phospho-D-glycerate + NADPH + H+ (R01058, EC 1.2.1.9). Catalysed by glyceraldehyde-3-phosphate dehydrogenase (NADP+): HZF06_21460.
- Pyruvate <=> Phosphoenolpyruvate. ATP + Pyruvate + Orthophosphate <=> AMP + Phosphoenolpyruvate + Diphosphate (R00206, EC 2.7.9.1). Catalysed by pyruvate, orthophosphate dikinase: HZF06_16395.
- (S)-Lactate <=> Pyruvate. (S)-Lactate + NAD+ <=> Pyruvate + NADH + H+ (R00703, EC 1.1.1.27). Catalysed by L-lactate dehydrogenase: HZF06_00895, HZF06_09050, HZF06_12965.
- Ethanol <=> Acetaldehyde. Ethanol + NAD+ <=> Acetaldehyde + NADH + H+ (R00754, EC 1.1.1.1). Catalysed by alcohol dehydrogenase: HZF06_03240; S-(hydroxymethyl)glutathione dehydrogenase / alcohol dehydrogenase: HZF06_01270; acetaldehyde dehydrogenase / alcohol dehydrogenase: adhE (HZF06_01645), adhE (HZF06_05335).
- D-Glucose => alpha-D-Glucose 6-phosphate. Protein N(pi)-phospho-L-histidine + D-Glucose <=> Protein histidine + alpha-D-Glucose 6-phosphate (R02738, EC 2.7.1.199). Catalysed by sugar PTS system EIIA component: HZF06_03385, HZF06_15630, HZF06_17460, HZF06_23020, HZF06_23460; maltose/glucose PTS system EIICB component: HZF06_03375, HZF06_14205, HZF06_23470; glucose PTS system EIICBA or EIICB component: HZF06_17505.
- Salicin => Salicin 6-phosphate. Protein N(pi)-phospho-L-histidine + Salicin <=> Protein histidine + Salicin 6-phosphate (R04394, EC 2.7.1.-). Catalysed by sugar PTS system EIIA component: HZF06_03385, HZF06_15630, HZF06_17460, HZF06_23020, HZF06_23460.
- Salicin 6-phosphate => beta-D-Glucose 6-phosphate. Salicin 6-phosphate + H2O <=> Salicyl alcohol + beta-D-Glucose 6-phosphate (R05134, EC 3.2.1.86). Catalysed by 6-phospho-beta-glucosidase: HZF06_16735; 6-phospho-beta-glucosidase: HZF06_01550, ascB (HZF06_03470), HZF06_03990, HZF06_04000, HZF06_11035, HZF06_13965, HZF06_15200, HZF06_20550, HZF06_23005, HZF06_23160.
- Arbutin => Arbutin 6-phosphate. Protein N(pi)-phospho-L-histidine + Arbutin <=> Protein histidine + Arbutin 6-phosphate (R05132, EC 2.7.1.-). Catalysed by sugar PTS system EIIA component: HZF06_03385, HZF06_15630, HZF06_17460, HZF06_23020, HZF06_23460.
- Arbutin 6-phosphate => beta-D-Glucose 6-phosphate. Arbutin 6-phosphate + H2O <=> Hydroquinone + beta-D-Glucose 6-phosphate (R05133, EC 3.2.1.86). Catalysed by 6-phospho-beta-glucosidase: HZF06_16735; 6-phospho-beta-glucosidase: HZF06_01550, ascB, HZF06_03990, HZF06_04000, HZF06_11035, HZF06_13965, HZF06_15200, HZF06_20550, HZF06_23005, HZF06_23160.

This pathway is Glycolysis / Gluconeogenesis - Clostridium intestinale.
KEGG pathway cint00010
Class: Metabolism > Carbohydrate metabolism

Modules complete in this genome
- Glycolysis, core module involving three-carbon compounds (M00002)
- Glycolysis (Embden-Meyerhof pathway), glucose => pyruvate (M00001)
- Pyruvate oxidation, pyruvate => acetyl-CoA (M00307)
